D-alanine biosynthesis in Chitinibacter bivalviorum

Class: Amino-acid biosynthesis. Proteins placed by automatic annotation (unreviewed entries).

Sub-pathway: D-alanine from L-alanine
Step 1 of 1: alanine racemase (EC 5.1.1.1). Genes: alr (HQ393_00035, A0A7H9BDI1)
  L-alanine = D-alanine [RHEA:20249]
